EMBL GEMs Echinicola pacifica DSM 19836: Cell Envelope Biosynthesis
Organism: Echinicola pacifica DSM 19836
116 reactions and 39 genes.
The model file names no subsystems; reactions are grouped by the subsystem or pathway that their identifiers have in BiGG, VMH, KEGG or MetaCyc, so a group may be only a fragment of its pathway.

1. 3-oxoacyl-[acyl-carrier-protein] reductase (n-C4:0) (3OAR40), EC 1.1.1.100
   Acetoacetyl-ACP + H+ + NADPH <-> (3R)-3-Hydroxyacyl-[acyl-carrier protein] + NADP+  (cytosol)
   Genes: WP_018472117.1 or WP_018473797.1 or WP_018474848.1 or WP_018475581.1 or WP_026235875.1

2. 3-hydroxyacyl-[acyl-carrier-protein] dehydratase (n-C4:0) (3HAD40), EC 4.2.1.58
   (3R)-3-Hydroxyacyl-[acyl-carrier protein] -> But-2-enoyl-[acyl-carrier protein] + H2O  (cytosol)

3. Enoyl-[acyl-carrier-protein] reductase (NADH) (n-C4:0) (EAR40x), EC 2.3.1.-
   But-2-enoyl-[acyl-carrier protein] + H+ + NADH -> Butyryl-ACP (n-C4:0ACP) + NAD+  (cytosol)
   Genes: WP_018472906.1

4. 3-oxoacyl-[acyl-carrier-protein] synthase (n-C6:0) (3OAS60), EC 2.3.1.86
   Butyryl-ACP (n-C4:0ACP) + H+ + Malonyl-[acyl-carrier protein] -> 3-Oxohexanoyl-[acyl-carrier protein] + Acyl carrier protein + CO2  (cytosol)
   Genes: WP_018473100.1 or WP_018473727.1 or WP_018475676.1

5. 3-oxoacyl-[acyl-carrier-protein] reductase (n-C6:0) (3OAR60), EC 2.3.1.86
   3-Oxohexanoyl-[acyl-carrier protein] + H+ + NADPH <-> (R)-3-Hydroxyhexanoyl-[acyl-carrier protein] + NADP+  (cytosol)
   Genes: WP_018472117.1 or WP_018473797.1 or WP_018474848.1 or WP_018475581.1 or WP_026235875.1

6. 3-hydroxyacyl-[acyl-carrier-protein] dehydratase (n-C6:0) (3HAD60), EC 4.2.1.59
   (R)-3-Hydroxyhexanoyl-[acyl-carrier protein] -> H2O + Trans-Hex-2-enoyl-[acyl-carrier protein]  (cytosol)

7. Enoyl-[acyl-carrier-protein] reductase (NADH) (n-C6:0) (EAR60x), EC 2.3.1.-
   H+ + NADH + Trans-Hex-2-enoyl-[acyl-carrier protein] -> Hexanoyl-ACP (n-C6:0ACP) + NAD+  (cytosol)
   Genes: WP_018472906.1

8. 3-oxoacyl-[acyl-carrier-protein] synthase (n-C8:0) (3OAS80), EC 2.3.1.86
   H+ + Hexanoyl-ACP (n-C6:0ACP) + Malonyl-[acyl-carrier protein] -> 3-Oxooctanoyl-[acyl-carrier protein] + Acyl carrier protein + CO2  (cytosol)
   Genes: WP_018473100.1 or WP_018473727.1 or WP_018475676.1

9. 3-oxoacyl-[acyl-carrier-protein] reductase (n-C8:0) (3OAR80), EC 2.3.1.86
   3-Oxooctanoyl-[acyl-carrier protein] + H+ + NADPH <-> (R)-3-Hydroxyoctanoyl-[acyl-carrier protein] + NADP+  (cytosol)
   Genes: WP_018472117.1 or WP_018473797.1 or WP_018474848.1 or WP_018475581.1 or WP_026235875.1

10. 3-hydroxyacyl-[acyl-carrier-protein] dehydratase (n-C8:0) (3HAD80), EC 4.2.1.59
   (R)-3-Hydroxyoctanoyl-[acyl-carrier protein] -> H2O + Trans-Oct-2-enoyl-[acyl-carrier protein]  (cytosol)

11. Enoyl-[acyl-carrier-protein] reductase (NADH) (n-C8:0) (EAR80x), EC 2.3.1.-
   H+ + NADH + Trans-Oct-2-enoyl-[acyl-carrier protein] -> NAD+ + Octanoyl-ACP (n-C8:0ACP)  (cytosol)
   Genes: WP_018472906.1

12. 3-oxoacyl-[acyl-carrier-protein] synthase (n-C10:0) (3OAS100), EC 2.3.1.86
   H+ + Malonyl-[acyl-carrier protein] + Octanoyl-ACP (n-C8:0ACP) -> 3-Oxodecanoyl-[acyl-carrier protein] + Acyl carrier protein + CO2  (cytosol)
   Genes: WP_018473100.1 or WP_018473727.1 or WP_018475676.1

13. 3-oxoacyl-[acyl-carrier-protein] reductase (n-C10:0) (3OAR100), EC 2.3.1.86
   3-Oxodecanoyl-[acyl-carrier protein] + H+ + NADPH <-> (R)-3-Hydroxydecanoyl-[acyl-carrier protein] + NADP+  (cytosol)
   Genes: WP_018472117.1 or WP_018473797.1 or WP_018474848.1 or WP_018475581.1 or WP_026235875.1

14. 3-hydroxyacyl-[acyl-carrier-protein] dehydratase (n-C10:0) (3HAD100), EC 4.2.1.59
   (R)-3-Hydroxydecanoyl-[acyl-carrier protein] -> H2O + Trans-Dec-2-enoyl-[acyl-carrier protein]  (cytosol)

15. Enoyl-[acyl-carrier-protein] reductase (NADH) (n-C10:0) (EAR100x), EC 2.3.1.-
   H+ + NADH + Trans-Dec-2-enoyl-[acyl-carrier protein] -> Decanoyl-ACP (n-C10:0ACP) + NAD+  (cytosol)
   Genes: WP_018472906.1

16. 3-oxoacyl-[acyl-carrier-protein] synthase (n-C12:0) (3OAS120), EC 2.3.1.86
   Decanoyl-ACP (n-C10:0ACP) + H+ + Malonyl-[acyl-carrier protein] -> 3-Oxododecanoyl-[acyl-carrier protein] + Acyl carrier protein + CO2  (cytosol)
   Genes: WP_018473100.1 or WP_018473727.1 or WP_018475676.1

17. 3-oxoacyl-[acyl-carrier-protein] reductase (n-C12:0) (3OAR120), EC 2.3.1.86
   3-Oxododecanoyl-[acyl-carrier protein] + H+ + NADPH <-> (R)-3-Hydroxydodecanoyl-[acyl-carrier protein] + NADP+  (cytosol)
   Genes: WP_018472117.1 or WP_018473797.1 or WP_018474848.1 or WP_018475581.1 or WP_026235875.1

18. 3-hydroxyacyl-[acyl-carrier-protein] dehydratase (n-C12:0) (3HAD120), EC 4.2.1.59
   (R)-3-Hydroxydodecanoyl-[acyl-carrier protein] -> H2O + Trans-Dodec-2-enoyl-[acyl-carrier protein]  (cytosol)

19. Enoyl-[acyl-carrier-protein] reductase (NADH) (n-C12:0) (EAR120x), EC 2.3.1.-
   H+ + NADH + Trans-Dodec-2-enoyl-[acyl-carrier protein] -> Dodecanoyl-ACP (n-C12:0ACP) + NAD+  (cytosol)
   Genes: WP_018472906.1

20. 3-oxoacyl-[acyl-carrier-protein] synthase (n-C14:0) (3OAS140), EC 2.3.1.86
   Dodecanoyl-ACP (n-C12:0ACP) + H+ + Malonyl-[acyl-carrier protein] -> 3-Oxotetradecanoyl-[acyl-carrier protein] + Acyl carrier protein + CO2  (cytosol)
   Genes: WP_018473100.1 or WP_018473727.1 or WP_018475676.1

21. 3-oxoacyl-[acyl-carrier-protein] reductase (n-C14:0) (3OAR140), EC 2.3.1.86
   3-Oxotetradecanoyl-[acyl-carrier protein] + H+ + NADPH <-> (R)-3-Hydroxytetradecanoyl-[acyl-carrier protein] + NADP+  (cytosol)
   Genes: WP_018472117.1 or WP_018473797.1 or WP_018474848.1 or WP_018475581.1 or WP_026235875.1

22. 3-hydroxyacyl-[acyl-carrier-protein] dehydratase (n-C14:0) (3HAD140), EC 4.2.1.59
   (R)-3-Hydroxytetradecanoyl-[acyl-carrier protein] -> H2O + Trans-Tetradec-2-enoyl-[acyl-carrier protein]  (cytosol)

23. Enoyl-[acyl-carrier-protein] reductase (NADH) (n-C14:0) (EAR140x), EC 2.3.1.-
   H+ + NADH + Trans-Tetradec-2-enoyl-[acyl-carrier protein] -> Myristoyl-ACP (n-C14:0ACP) + NAD+  (cytosol)
   Genes: WP_018472906.1

24. 3-oxoacyl-[acyl-carrier-protein] synthase (n-C16:0) (3OAS160), EC 2.3.1.86
   H+ + Malonyl-[acyl-carrier protein] + Myristoyl-ACP (n-C14:0ACP) -> 3-Oxohexadecanoyl-[acyl-carrier protein] + Acyl carrier protein + CO2  (cytosol)
   Genes: WP_018473100.1 or WP_018473727.1 or WP_018475676.1

25. 3-oxoacyl-[acyl-carrier-protein] reductase (n-C16:0) (3OAR160), EC 2.3.1.86
   3-Oxohexadecanoyl-[acyl-carrier protein] + H+ + NADPH <-> R-3-hydroxypalmitoyl-[acyl-carrier protein] + NADP+  (cytosol)
   Genes: WP_018472117.1 or WP_018473797.1 or WP_018474848.1 or WP_018475581.1 or WP_026235875.1

26. 3-hydroxyacyl-[acyl-carrier-protein] dehydratase (n-C16:0) (3HAD160), EC 4.2.1.59
   R-3-hydroxypalmitoyl-[acyl-carrier protein] -> H2O + Trans-Hexadec-2-enoyl-[acyl-carrier protein]  (cytosol)

27. Enoyl-[acyl-carrier-protein] reductase (NADH) (n-C16:0) (EAR160x), EC 1.3.1.9
   H+ + NADH + Trans-Hexadec-2-enoyl-[acyl-carrier protein] -> NAD+ + Palmitoyl-ACP (n-C16:0ACP)  (cytosol)
   Genes: WP_018472906.1

28. 3-oxoacyl-[acyl-carrier-protein] synthase (n-C18:0) (3OAS180), EC 2.3.1.41
   H+ + Malonyl-[acyl-carrier protein] + Palmitoyl-ACP (n-C16:0ACP) -> 3-Oxooctadecanoyl-[acyl-carrier protein] + Acyl carrier protein + CO2  (cytosol)
   Genes: WP_018473100.1 or WP_018473727.1 or WP_018475676.1

29. 3-oxoacyl-[acyl-carrier-protein] reductase (n-C18:0) (3OAR180), EC 1.1.1.100
   3-Oxooctadecanoyl-[acyl-carrier protein] + H+ + NADPH <-> (R)-3-Hydroxyoctadecanoyl-[acyl-carrier protein] + NADP+  (cytosol)
   Genes: WP_018472117.1 or WP_018473797.1 or WP_018474848.1 or WP_018475581.1 or WP_026235875.1

30. 3-hydroxyacyl-[acyl-carrier-protein] dehydratase (n-C18:0) (3HAD180), EC 4.2.1.61
   (R)-3-Hydroxyoctadecanoyl-[acyl-carrier protein] -> H2O + Trans-octadec-2-enoyl-[acyl-carrier protein]  (cytosol)

31. Enoyl-[acyl-carrier-protein] reductase (NADH) (n-C18:0) (EAR180x), EC 1.3.1.9
   H+ + NADH + Trans-octadec-2-enoyl-[acyl-carrier protein] -> NAD+ + Octadecanoyl-ACP (n-C18:0ACP)  (cytosol)
   Genes: WP_018472906.1

32. Enoyl-[acyl-carrier-protein] reductase (NADPH) (n-C18:0) (EAR180y), EC 1.3.1.10
   H+ + NADPH + Trans-octadec-2-enoyl-[acyl-carrier protein] -> NADP+ + Octadecanoyl-ACP (n-C18:0ACP)  (cytosol)
   Genes: WP_018472906.1

33. Acyl-[acyl-carrier-protein] synthetase (n-C14:0) (AACPS1), EC 6.2.1.20
   Acyl carrier protein + ATP + Tetradecanoate (n-C14:0) -> AMP + Myristoyl-ACP (n-C14:0ACP) + Diphosphate  (cytosol)

34. Fatty-acyl-ACP hydrolase (FA140ACPHi), EC 3.1.2.14
   H2O + Myristoyl-ACP (n-C14:0ACP) -> Acyl carrier protein + H+ + Tetradecanoate (n-C14:0)  (cytosol)
   Genes: WP_018476087.1

35. Acyl-[acyl-carrier-protein] synthetase  (n-C14:1) (AACPS2), EC 6.2.1.20
   Acyl carrier protein + ATP + Tetradecenoate (n-C14:1) -> AMP + Diphosphate + Cis-tetradec-7-enoyl-[acyl-carrier protein] (n-C14:1)  (cytosol)

36. 3-oxoacyl-[acyl-carrier-protein] synthase (n-C16:1) (3OAS161), EC 2.3.1.41
   H+ + Malonyl-[acyl-carrier protein] + Cis-tetradec-7-enoyl-[acyl-carrier protein] (n-C14:1) -> 3-oxo-cis-palm-9-eoyl-[acyl-carrier protein] + Acyl carrier protein + CO2  (cytosol)
   Genes: WP_018473100.1 or WP_018473727.1 or WP_018475676.1

37. 3-oxoacyl-[acyl-carrier-protein] reductase (n-C16:1) (3OAR161), EC 1.1.1.100
   3-oxo-cis-palm-9-eoyl-[acyl-carrier protein] + H+ + NADPH -> (R)-3-hydroxy-cis-palm-9-eoyl-[acyl-carrier protein] + NADP+  (cytosol)
   Genes: WP_018472117.1 or WP_018473797.1 or WP_018474848.1 or WP_018475581.1 or WP_026235875.1

38. 3-hydroxyacyl-[acyl-carrier-protein] dehydratase (n-C16:1) (3HAD161), EC 4.2.1.61
   (R)-3-hydroxy-cis-palm-9-eoyl-[acyl-carrier protein] -> H2O + Trans-3-cis-9-palmitoleoyl-[acyl-carrier protein]  (cytosol)

39. Enoyl-[acyl-carrier-protein] reductase (NADH) (n-C16:1) (EAR161x), EC 1.3.1.9
   H+ + NADH + Trans-3-cis-9-palmitoleoyl-[acyl-carrier protein] -> Cis-hexadec-9-enoyl-[acyl-carrier protein] (n-C16:1) + NAD+  (cytosol)
   Genes: WP_018472906.1

40. 3-oxoacyl-[acyl-carrier-protein] synthase (n-C18:1) (3OAS181), EC 2.3.1.179
   H+ + Cis-hexadec-9-enoyl-[acyl-carrier protein] (n-C16:1) + Malonyl-[acyl-carrier protein] -> 3-oxo-cis-vacc-11-enoyl-[acyl-carrier protein] + Acyl carrier protein + CO2  (cytosol)
   Genes: WP_018473100.1 or WP_018473727.1 or WP_018475676.1

41. 3-oxoacyl-[acyl-carrier-protein] reductase (n-C18:1) (3OAR181), EC 1.1.1.100
   3-oxo-cis-vacc-11-enoyl-[acyl-carrier protein] + H+ + NADPH -> (R)-3-hydroxy-cis-vacc-11-enoyl-[acyl-carrier protein] + NADP+  (cytosol)
   Genes: WP_018472117.1 or WP_018473797.1 or WP_018474848.1 or WP_018475581.1 or WP_026235875.1

42. 3-hydroxyacyl-[acyl-carrier-protein] dehydratase (n-C18:1) (3HAD181), EC 4.2.1.61
   (R)-3-hydroxy-cis-vacc-11-enoyl-[acyl-carrier protein] -> H2O + Trans-3-cis-11-vacceoyl-[acyl-carrier protein]  (cytosol)

43. Enoyl-[acyl-carrier-protein] reductase (NADH) (n-C18:1) (EAR181x), EC 1.3.1.9
   H+ + NADH + Trans-3-cis-11-vacceoyl-[acyl-carrier protein] -> NAD+ + Cis-octadec-11-enoyl-[acyl-carrier protein] (n-C18:1)  (cytosol)
   Genes: WP_018472906.1

44. Enoyl-[acyl-carrier-protein] reductase (NADPH) (n-C18:1) (EAR181y), EC 1.3.1.10
   H+ + NADPH + Trans-3-cis-11-vacceoyl-[acyl-carrier protein] -> NADP+ + Cis-octadec-11-enoyl-[acyl-carrier protein] (n-C18:1)  (cytosol)
   Genes: WP_018472906.1

45. Acyl-[acyl-carrier-protein] synthetase  (n-C16:1) (AACPS4)
   Acyl carrier protein + ATP + Hexadecenoate (n-C16:1) -> AMP + Cis-hexadec-9-enoyl-[acyl-carrier protein] (n-C16:1) + Diphosphate  (cytosol)

46. Acyl-[acyl-carrier-protein] synthetase  (n-C10:0) (AACPS8), EC 6.2.1.20
   Acyl carrier protein + ATP + Decanoate (n-C10:0) -> AMP + Decanoyl-ACP (n-C10:0ACP) + Diphosphate  (cytosol)

47. Fatty-acyl-ACP hydrolase (FA100ACPHi), EC 3.1.2.21
   Decanoyl-ACP (n-C10:0ACP) + H2O -> Acyl carrier protein + Decanoate (n-C10:0) + H+  (cytosol)
   Genes: WP_018476087.1

48. Acyl-[acyl-carrier-protein] synthetase  (n-C8:0) (AACPS9), EC 6.2.1.
   Acyl carrier protein + ATP + Octanoate (n-C8:0) -> AMP + Octanoyl-ACP (n-C8:0ACP) + Diphosphate  (cytosol)

49. Fatty-acyl-ACP hydrolase (FA80ACPHi), EC 3.1.2.21
   H2O + Octanoyl-ACP (n-C8:0ACP) -> Acyl carrier protein + H+ + Octanoate (n-C8:0)  (cytosol)
   Genes: WP_018476087.1

50. Enoyl-[acyl-carrier-protein] reductase (NADPH) (n-C16:1) (EAR161y), EC 1.3.1.10
   H+ + NADPH + Trans-3-cis-9-palmitoleoyl-[acyl-carrier protein] -> Cis-hexadec-9-enoyl-[acyl-carrier protein] (n-C16:1) + NADP+  (cytosol)
   Genes: WP_018472906.1

51. Fatty-acyl-ACP hydrolase (FA141ACPHi), EC 3.1.2.14
   H2O + Cis-tetradec-7-enoyl-[acyl-carrier protein] (n-C14:1) -> Acyl carrier protein + H+ + Tetradecenoate (n-C14:1)  (cytosol)
   Genes: WP_018476087.1

52. Fatty-acyl-ACP hydrolase (FA160ACPHi), EC 3.1.2.14
   H2O + Palmitoyl-ACP (n-C16:0ACP) -> Acyl carrier protein + H+ + Hexadecanoate (n-C16:0)  (cytosol)
   Genes: WP_018476087.1

53. Enoyl-[acyl-carrier-protein] reductase (NADPH) (n-C16:0) (EAR160y), EC 1.3.1.10
   H+ + NADPH + Trans-Hexadec-2-enoyl-[acyl-carrier protein] -> NADP+ + Palmitoyl-ACP (n-C16:0ACP)  (cytosol)
   Genes: WP_018472906.1

54. Enoyl-[acyl-carrier-protein] reductase (NADPH) (n-C14:0) (EAR140y), EC 2.3.1.86
   H+ + NADPH + Trans-Tetradec-2-enoyl-[acyl-carrier protein] -> Myristoyl-ACP (n-C14:0ACP) + NADP+  (cytosol)
   Genes: WP_018472906.1

55. Enoyl-[acyl-carrier-protein] reductase (NADPH) (n-C12:0) (EAR120y), EC 2.3.1.86
   H+ + NADPH + Trans-Dodec-2-enoyl-[acyl-carrier protein] -> Dodecanoyl-ACP (n-C12:0ACP) + NADP+  (cytosol)
   Genes: WP_018472906.1

56. Enoyl-[acyl-carrier-protein] reductase (NADPH) (n-C10:0) (EAR100y), EC 2.3.1.86
   H+ + NADPH + Trans-Dec-2-enoyl-[acyl-carrier protein] -> Decanoyl-ACP (n-C10:0ACP) + NADP+  (cytosol)
   Genes: WP_018472906.1

57. Trans-2-decenoyl-ACP isomerase (T2DECAI)
   Trans-Dec-2-enoyl-[acyl-carrier protein] <-> Cis-dec-3-enoyl-[acyl-carrier protein] (n-C10:1)  (cytosol)

58. 3-oxoacyl-[acyl-carrier-protein] synthase (n-C12:1) (3OAS121), EC 2.3.1.41
   Cis-dec-3-enoyl-[acyl-carrier protein] (n-C10:1) + H+ + Malonyl-[acyl-carrier protein] -> 3-oxo-cis-dodec-5-enoyl-[acyl-carrier protein] + Acyl carrier protein + CO2  (cytosol)
   Genes: WP_018473100.1 or WP_018473727.1 or WP_018475676.1

59. 3-oxoacyl-[acyl-carrier-protein] reductase (n-C12:1) (3OAR121), EC 1.1.1.100
   3-oxo-cis-dodec-5-enoyl-[acyl-carrier protein] + H+ + NADPH -> (R)-3-hydroxy-cis-dodec-5-enoyl-[acyl-carrier protein] + NADP+  (cytosol)
   Genes: WP_018472117.1 or WP_018473797.1 or WP_018474848.1 or WP_018475581.1 or WP_026235875.1

60. 3-hydroxyacyl-[acyl-carrier-protein] dehydratase (n-C12:1) (3HAD121), EC 4.2.1.61
   (R)-3-hydroxy-cis-dodec-5-enoyl-[acyl-carrier protein] -> H2O + Trans-3-cis-5-dodecenoyl-[acyl-carrier protein]  (cytosol)

61. Enoyl-[acyl-carrier-protein] reductase (NADH) (n-C12:1) (EAR121x), EC 1.3.1.9
   H+ + NADH + Trans-3-cis-5-dodecenoyl-[acyl-carrier protein] -> Cis-dodec-5-enoyl-[acyl-carrier protein] (n-C12:1) + NAD+  (cytosol)
   Genes: WP_018472906.1

62. 3-oxoacyl-[acyl-carrier-protein] synthase (n-C14:1) (3OAS141), EC 2.3.1.41
   Cis-dodec-5-enoyl-[acyl-carrier protein] (n-C12:1) + H+ + Malonyl-[acyl-carrier protein] -> 3-oxo-cis-myristol-7-eoyl-[acyl-carrier protein] + Acyl carrier protein + CO2  (cytosol)
   Genes: WP_018473100.1 or WP_018473727.1 or WP_018475676.1

63. 3-oxoacyl-[acyl-carrier-protein] reductase (n-C14:1) (3OAR141), EC 1.1.1.100
   3-oxo-cis-myristol-7-eoyl-[acyl-carrier protein] + H+ + NADPH -> (R)-3-hydroxy-cis-myristol-7-eoyl-[acyl-carrier protein] + NADP+  (cytosol)
   Genes: WP_018472117.1 or WP_018473797.1 or WP_018474848.1 or WP_018475581.1 or WP_026235875.1

64. 3-hydroxyacyl-[acyl-carrier-protein] dehydratase (n-C14:1) (3HAD141), EC 4.2.1.61
   (R)-3-hydroxy-cis-myristol-7-eoyl-[acyl-carrier protein] -> H2O + Trans-3-cis-7-myristoleoyl-[acyl-carrier protein]  (cytosol)

65. Enoyl-[acyl-carrier-protein] reductase (NADH) (n-C14:1) (EAR141x), EC 1.3.1.9
   H+ + NADH + Trans-3-cis-7-myristoleoyl-[acyl-carrier protein] -> NAD+ + Cis-tetradec-7-enoyl-[acyl-carrier protein] (n-C14:1)  (cytosol)
   Genes: WP_018472906.1

66. Enoyl-[acyl-carrier-protein] reductase (NADPH) (n-C14:1) (EAR141y), EC 1.3.1.10
   H+ + NADPH + Trans-3-cis-7-myristoleoyl-[acyl-carrier protein] -> NADP+ + Cis-tetradec-7-enoyl-[acyl-carrier protein] (n-C14:1)  (cytosol)
   Genes: WP_018472906.1

67. Enoyl-[acyl-carrier-protein] reductase (NADPH) (n-C12:1) (EAR121y), EC 1.3.1.10
   H+ + NADPH + Trans-3-cis-5-dodecenoyl-[acyl-carrier protein] -> Cis-dodec-5-enoyl-[acyl-carrier protein] (n-C12:1) + NADP+  (cytosol)
   Genes: WP_018472906.1

68. Enoyl-[acyl-carrier-protein] reductase (NADPH) (n-C8:0) (EAR80y), EC 2.3.1.86
   H+ + NADPH + Trans-Oct-2-enoyl-[acyl-carrier protein] -> NADP+ + Octanoyl-ACP (n-C8:0ACP)  (cytosol)
   Genes: WP_018472906.1

69. Enoyl-[acyl-carrier-protein] reductase (NADPH) (n-C6:0) (EAR60y), EC 2.3.1.86
   H+ + NADPH + Trans-Hex-2-enoyl-[acyl-carrier protein] -> Hexanoyl-ACP (n-C6:0ACP) + NADP+  (cytosol)
   Genes: WP_018472906.1

70. Enoyl-[acyl-carrier-protein] reductase (NADPH) (n-C4:0) (EAR40y), EC 2.3.1.86
   But-2-enoyl-[acyl-carrier protein] + H+ + NADPH -> Butyryl-ACP (n-C4:0ACP) + NADP+  (cytosol)
   Genes: WP_018472906.1

71. D-alanine-D-alanine ligase (reversible) (ALAALAr), EC 6.3.2.4
   2 D-Alanine + ATP <-> ADP + D-Alanyl-D-alanine + H+ + Phosphate  (cytosol)
   Genes: WP_018471993.1

72. UDP-N-acetylmuramoyl-L-alanyl-D-glutamyl-meso-2,6-diaminopimeloyl-D-alanyl-D-alanine synthetase (UGMDDS), EC 6.3.2.10
   D-Alanyl-D-alanine + ATP + UDP-N-acetylmuramoyl-L-alanyl-D-gamma-glutamyl-meso-2,6-diaminopimelate -> ADP + H+ + Phosphate + UDP-N-acetylmuramoyl-L-alanyl-D-glutamyl-meso-2,6-diaminopimeloyl-D-alanyl-D-alanine  (cytosol)
   Genes: WP_018472796.1

73. Phospho-N-acetylmuramoyl-pentapeptide-transferase (meso-2,6-diaminopimelate) (PAPPT3), EC 2.7.8.13
   Undecaprenyl phosphate + UDP-N-acetylmuramoyl-L-alanyl-D-glutamyl-meso-2,6-diaminopimeloyl-D-alanyl-D-alanine -> Undecaprenyl-diphospho-N-acetylmuramoyl-L-alanyl-D-glutamyl-meso-2,6-diaminopimeloyl-D-alanyl-D-alanine + UMP  (cytosol)
   Genes: WP_018475569.1

74. UDP-N-acetylglucosamine-N-acetylmuramyl-(pentapeptide)pyrophosphoryl-undecaprenol N-acetylglucosamine transferase (UAGPT3), EC 2.4.1.227
   UDP-N-acetyl-D-glucosamine + Undecaprenyl-diphospho-N-acetylmuramoyl-L-alanyl-D-glutamyl-meso-2,6-diaminopimeloyl-D-alanyl-D-alanine -> H+ + Undecaprenyl-diphospho-N-acetylmuramoyl-(N-acetylglucosamine)-L-ala-D-glu-meso-2,6-diaminopimeloyl-D-ala-D-ala + UDP  (cytosol)
   Genes: WP_083923305.1

75. Fatty-acid-CoA ligase (decanoate transport via vectoral Co-A coupling) (FACOAL100t2pp)
   ATP [cytosol] + CoA [cytosol] + Decanoate (n-C10:0) [periplasm] + H+ [periplasm] -> AMP [cytosol] + Decanoyl-CoA (n-C10:0CoA) [cytosol] + H+ [cytosol] + Diphosphate [cytosol]
   Genes: WP_026235726.1

76. Fatty-acid-CoA ligase (dodecanoate transport via vectoral Co-A coupling) (FACOAL120t2pp)
   ATP [cytosol] + CoA [cytosol] + Dodecanoate (n-C12:0) [periplasm] + H+ [periplasm] -> AMP [cytosol] + Dodecanoyl-CoA (n-C12:0CoA) [cytosol] + H+ [cytosol] + Diphosphate [cytosol]
   Genes: WP_026235726.1

77. Fatty-acid-CoA ligase (tetradecanoate transport via vectoral Co-A coupling) (FACOAL140t2pp)
   ATP [cytosol] + CoA [cytosol] + H+ [periplasm] + Tetradecanoate (n-C14:0) [periplasm] -> AMP [cytosol] + H+ [cytosol] + Diphosphate [cytosol] + Tetradecanoyl-CoA (n-C14:0CoA) [cytosol]
   Genes: WP_026235726.1

78. Fatty-acid-CoA thioesterase (tetradecanoate) (FACOAE140), EC 3.1.2.2
   H2O + Tetradecanoyl-CoA (n-C14:0CoA) -> CoA + H+ + Tetradecanoate (n-C14:0)  (cytosol)
   Genes: WP_018474775.1

79. Fatty-acid-CoA ligase (tetradecenoate transport via vectoral Co-A coupling) (FACOAL141t2pp)
   ATP [cytosol] + CoA [cytosol] + H+ [periplasm] + Tetradecenoate (n-C14:1) [periplasm] -> AMP [cytosol] + H+ [cytosol] + Diphosphate [cytosol] + Tetradecenoyl-CoA (n-C14:1CoA) [cytosol]
   Genes: WP_026235726.1

80. Fatty-acid-CoA ligase (hexadecanoate transport via vectoral Co-A coupling) (FACOAL160t2pp)
   ATP [cytosol] + CoA [cytosol] + H+ [periplasm] + Hexadecanoate (n-C16:0) [periplasm] -> AMP [cytosol] + H+ [cytosol] + Palmitoyl-CoA (n-C16:0CoA) [cytosol] + Diphosphate [cytosol]
   Genes: WP_026235726.1

81. Fatty-acid-CoA thioesterase (hexadecanoate) (FACOAE160), EC 3.1.2.22
   H2O + Palmitoyl-CoA (n-C16:0CoA) -> CoA + H+ + Hexadecanoate (n-C16:0)  (cytosol)
   Genes: WP_018474775.1

82. Fatty-acid-CoA ligase (hexadecenoate transport via vectoral Co-A coupling) (FACOAL161t2pp)
   ATP [cytosol] + CoA [cytosol] + H+ [periplasm] + Hexadecenoate (n-C16:1) [periplasm] -> AMP [cytosol] + H+ [cytosol] + Hexadecenoyl-CoA (n-C16:1CoA) [cytosol] + Diphosphate [cytosol]
   Genes: WP_026235726.1

83. Fatty-acid-CoA thioesterase (hexadecenoate) (FACOAE161)
   H2O + Hexadecenoyl-CoA (n-C16:1CoA) -> CoA + H+ + Hexadecenoate (n-C16:1)  (cytosol)
   Genes: WP_018474775.1

84. Fatty-acid-CoA ligase (octadecanoate transport via vectoral Co-A coupling) (FACOAL180t2pp)
   ATP [cytosol] + CoA [cytosol] + H+ [periplasm] + Octadecanoate (n-C18:0) [periplasm] -> AMP [cytosol] + H+ [cytosol] + Diphosphate [cytosol] + Stearoyl-CoA (n-C18:0CoA) [cytosol]
   Genes: WP_026235726.1

85. Fatty-acid-CoA ligase (octadecenoate transport via vectoral Co-A coupling) (FACOAL181t2pp)
   ATP [cytosol] + CoA [cytosol] + H+ [periplasm] + Octadecenoate (n-C18:1) [periplasm] -> AMP [cytosol] + H+ [cytosol] + Octadecenoyl-CoA (n-C18:1CoA) [cytosol] + Diphosphate [cytosol]
   Genes: WP_026235726.1

86. Fatty-acid-CoA ligase (hexanoate transport via vectoral Co-A coupling) (FACOAL60t2pp)
   ATP [cytosol] + CoA [cytosol] + H+ [periplasm] + Hexanoate (n-C6:0) [periplasm] -> AMP [cytosol] + H+ [cytosol] + Hexanoyl-CoA (n-C6:0CoA) [cytosol] + Diphosphate [cytosol]
   Genes: WP_026235726.1

87. Fatty-acid-CoA ligase (octanoate transport via vectoral Co-A coupling) (FACOAL80t2pp)
   ATP [cytosol] + CoA [cytosol] + H+ [periplasm] + Octanoate (n-C8:0) [periplasm] -> AMP [cytosol] + H+ [cytosol] + Octanoyl-CoA (n-C8:0CoA) [cytosol] + Diphosphate [cytosol]
   Genes: WP_026235726.1

88. Glucosamine-1-phosphate N-acetyltransferase (G1PACT), EC 2.3.1.157
   Acetyl-CoA + D-Glucosamine 1-phosphate -> N-Acetyl-D-glucosamine 1-phosphate + CoA + H+  (cytosol)
   Genes: WP_018475249.1

89. UDP-N-acetylglucosamine diphosphorylase (UAGDP), EC 2.7.7.23
   N-Acetyl-D-glucosamine 1-phosphate + H+ + UTP -> Diphosphate + UDP-N-acetyl-D-glucosamine  (cytosol)
   Genes: WP_018475249.1

90. UDP-N-acetylglucosamine 1-carboxyvinyltransferase (UAGCVT), EC 2.5.1.7
   Phosphoenolpyruvate + UDP-N-acetyl-D-glucosamine -> Phosphate + UDP-N-acetyl-3-O-(1-carboxyvinyl)-D-glucosamine  (cytosol)
   Genes: WP_018475588.1

91. UDP-N-acetylenolpyruvoylglucosamine reductase (UAPGR), EC 1.3.1.98
   H+ + NADPH + UDP-N-acetyl-3-O-(1-carboxyvinyl)-D-glucosamine -> NADP+ + UDP-N-acetylmuramate  (cytosol)
   Genes: WP_018474380.1

92. UDP-N-acetylmuramoyl-L-alanine synthetase (UAMAS), EC 6.3.2.8
   L-Alanine + ATP + UDP-N-acetylmuramate -> ADP + H+ + Phosphate + UDP-N-acetylmuramoyl-L-alanine  (cytosol)
   Genes: WP_018475573.1

93. UDP-N-acetylmuramoyl-L-alanyl-D-glutamate synthetase (UAMAGS), EC 6.3.2.9
   ATP + D-Glutamate + UDP-N-acetylmuramoyl-L-alanine -> ADP + H+ + Phosphate + UDP-N-acetylmuramoyl-L-alanyl-D-glutamate  (cytosol)
   Genes: WP_018475570.1

94. UDP-N-acetylmuramoyl-L-alanyl-D-glutamyl-meso-2,6-diaminopimelate synthetase (UAAGDS), EC 6.3.2.13
   Meso-2,6-Diaminoheptanedioate + ATP + UDP-N-acetylmuramoyl-L-alanyl-D-glutamate -> ADP + H+ + Phosphate + UDP-N-acetylmuramoyl-L-alanyl-D-gamma-glutamyl-meso-2,6-diaminopimelate  (cytosol)
   Genes: WP_018475568.1

95. Alpha-D-glucose cytidylyltransferase (G1PCTYT), EC 2.7.7.33
   CTP + D-Glucose 1-phosphate + H+ <-> Diphosphate + CDP-glucose  (cytosol)

96. CDP glucose 4 6 dehydratase (CDPGLC46DH), EC 4.2.1.45
   CDP-glucose -> H2O + CDP-4-dehydro-6-deoxy-D-glucose  (cytosol)

97. CDP 4 dehydro 6 deoxyglucose reductase (CDP4D6DGLCRx)
   H+ + NADH + CDP-4-dehydro-6-deoxy-D-glucose -> H2O + NAD+ + CDP-4-dehydro-3-6-dideoxy-D-glucose  (cytosol)

98. CDP abequose synthase (CDPABEQS)
   H+ + NADH + CDP-4-dehydro-3-6-dideoxy-D-glucose -> NAD+ + CDP-abequose  (cytosol)

99. Abequosyl transferase (UDCPAT)
   CDP-abequose + Undecaprenyl diphosphate galactose-rhamnose-mannose -> CDP + H+ + Undecaprenyl diphosphate galactose-rhamnose-mannose-abequose  (cytosol)

100. O-antigen Acetyl-Transferase (OACT)
   Acetyl-CoA + Undecaprenyl diphosphate galactose-rhamnose-mannose-abequose -> CoA + Undecaprenyl diphosphate galactose-rhamnose-mannose-abequose-acetyl  (cytosol)

101. Glucose-1-phosphate thymidylyltransferase (G1PTT), EC 2.7.7.24
   DTTP + D-Glucose 1-phosphate + H+ -> DTDPglucose + Diphosphate  (cytosol)
   Genes: WP_018473141.1 or WP_018475136.1 or WP_026236042.1

102. DTDPglucose 4,6-dehydratase (TDPGDH), EC 4.2.1.46
   DTDPglucose -> DTDP-4-dehydro-6-deoxy-D-glucose + H2O  (cytosol)
   Genes: WP_018473114.1 or WP_018475133.1

103. DTDP-4-dehydrorhamnose 3,5-epimerase (TDPDRE), EC 5.1.3.13
   DTDP-4-dehydro-6-deoxy-D-glucose -> DTDP-4-dehydro-6-deoxy-L-mannose  (cytosol)
   Genes: WP_018472469.1

104. DTDP-4-dehydrorhamnose reductase (TDPDRR), EC 1.1.1.133
   DTDP-4-dehydro-6-deoxy-L-mannose + H+ + NADPH -> DTDP-L-rhamnose + NADP+  (cytosol)
   Genes: WP_018475720.1

105. Rhamnosyl transferase (UDCPRT)
   DTDP-L-rhamnose + Undecaprenyl diphosphate galactose -> DTDP + H+ + Undecaprenyl diphosphate galactose-rhamnose  (cytosol)

106. Mannosyl transferase (UDCPMT)
   GDP-D-mannose + Undecaprenyl diphosphate galactose-rhamnose -> GDP + H+ + Undecaprenyl diphosphate galactose-rhamnose-mannose  (cytosol)

107. UTP-glucose-1-phosphate uridylyltransferase (irreversible) (GALUi), EC 2.7.7.9
   D-Glucose 1-phosphate + H+ + UTP -> Diphosphate + UDPglucose  (cytosol)
   Genes: WP_018472678.1

108. UDPglucose 6-dehydrogenase (UDPGD), EC 1.1.1.22
   H2O + 2 NAD+ + UDPglucose -> 3 H+ + 2 NADH + UDP-D-glucuronate  (cytosol)
   Genes: WP_018475739.1

109. Glutamine-fructose-6-phosphate transaminase (GF6PTA), EC 2.6.1.16
   D-Fructose 6-phosphate + L-Glutamine -> D-Glucosamine 6-phosphate + L-Glutamate  (cytosol)
   Genes: WP_018475480.1

110. Phosphoglucosamine mutase (PGAMT), EC 5.4.2.10
   D-Glucosamine 1-phosphate <-> D-Glucosamine 6-phosphate  (cytosol)

111. Glutamate racemase (GLUR), EC 5.1.1.3
   D-Glutamate <-> L-Glutamate  (cytosol)
   Genes: WP_018474968.1 or WP_018476082.1

112. Mannose-1-phosphate guanylyltransferase (GDP) (MAN1PT2), EC 2.7.7.22
   GDP + H+ + D-Mannose 1-phosphate -> GDP-D-mannose + Phosphate  (cytosol)
   Genes: WP_018473646.1 or WP_018475737.1

113. Myo-inositol 1-phosphatase (MI1PP), EC 3.1.3.25
   H2O + 1D-myo-Inositol 1-phosphate -> Myo-Inositol + Phosphate  (cytosol)
   Genes: WP_018472601.1

114. Undecaprenyl-diphosphatase (UDCPDP)
   H2O + Undecaprenyl diphosphate -> H+ + Phosphate + Undecaprenyl phosphate  (cytosol)
   Genes: WP_018474778.1 or WP_018474872.1

115. Undecaprenol-phosphate galactosephosphotransferase (UDCPGT)
   2 H+ + Undecaprenyl phosphate + UDPgalactose -> UMP + Undecaprenyl diphosphate galactose  (cytosol)

116. Undecaprenyl-diphosphatase (periplasm) (UDCPDPex)
   H2O + Undecaprenyl diphosphate -> H+ + Phosphate + Undecaprenyl phosphate  (extracellular space)
   Genes: WP_018474872.1